Organism: Aquisalimonas asiatica. Proteins placed by automatic annotation (unreviewed entries).

Sub-pathway: 3-deoxy-D-manno-octulosonate from D-ribulose 5-phosphate
Step 2 of 3: 3-deoxy-8-phosphooctulonate synthase (EC 2.5.1.55). Genes: kdsA (SAMN04488052_101606, A0A1H8QIH3)
  D-arabinose 5-phosphate + phosphoenolpyruvate + H2O = 3-deoxy-alpha-D-manno-2-octulosonate-8-phosphate + phosphate [RHEA:14053]

Pathway: 3-deoxy-D-manno-octulosonate biosynthesis (carbohydrate biosynthesis) in Aquisalimonas asiatica.
